AGORA2 Acinetobacter haemolyticus ATCC 19194: Tyrosine metabolism
Organism: Acinetobacter haemolyticus ATCC 19194
9 reactions and 29 genes.

reaction | equation | compartment | EC | gene rule | PMID
34DHOXPEGOX: 3, 4-Dihydroxyphenylethyleneglycol:NAD+ Oxidoreductase | 3,4-Dihydroxymandelaldehyde + H+ + NADH <-> 3,4-Dihydroxyphenylethyleneglycol + NAD+ | cytosol | 1.1.1.1 | HMPREF0015_RS07875 or HMPREF0015_RS12340 or WP_004637257.1 or WP_004638884.1 or HMPREF0015_RS00800 or DS737_RS03760 [WP_004640396.1] or mdh [WP_004638265.1] or HMPREF0015_RS05435 | -
5CM2HMUDI: 5 carboxymethyl 2 hydroxymuconate delta isomerase | 5-Carboxymethyl-2-hydroxymuconate <-> 5-Carboxy-2-oxohept-3-enedioate | cytosol | 5.3.3.10 | HMPREF0015_RS06905 | -
GNSTOR: Gentisate:oxygen 1,2-oxidoreductase (decyclizing) | 2,5-dihydroxybenzoate + O2 <-> H+ + Maleylpyruvate | cytosol | - | HMPREF0015_RS10270 | -
MPTI: 3-Maleylpyruvate cis-trans-isomerase | Maleylpyruvate <-> 3-Fumarylpyruvate | cytosol | - | WP_004639321.1 or WP_004639425.1 or DS737_RS11365 [WP_004638294.1] or DS737_RS15760 [WP_004637361.1] | -
L_AROND: Arogenate dehydrogenase (NAD+) | L-Arogenate + NAD+ <-> CO2 + NADH + L-tyrosine | cytosol | 1.3.1.43 | 707232.3.14_23_6.peg | -
TYRTA: Tyrosine Transaminase | 2-Oxoglutarate + L-tyrosine <-> 3-(4-hydroxyphenyl)pyruvate + L-glutamate | cytosol | 2.6.1.1, 2.6.1.5, 2.6.1.57, 2.6.1.9 | 707232.3.136_21.peg or 707232.3.1494_21.peg or 707232.3.1719_21.peg or 707232.3.1834_16.peg or 707232.3.23_21.peg or 707232.3.2387_20.peg or 707232.3.425_21.peg or 707232.3.567_21.peg | -
PPND: prephenate dehydrogenase | NAD+ + Prephenate -> 3-(4-hydroxyphenyl)pyruvate + CO2 + NADH | cytosol | 1.3.1.12 | 707232.3.14_23_6.peg | -
PPND2: PrephenateNADP+ oxidoreductase(decarboxylating) | NADP+ + Prephenate -> 3-(4-hydroxyphenyl)pyruvate + CO2 + NADPH | cytosol | 1.3.1.13 | HMPREF0015_RS07400 | -
PTPT: ATP:[protein]-L-tyrosine O-phosphotransferase (receptor-type) | ATP + H+ + Protein tyrosine <-> Protein Tyrosine Phosphate + ADP | cytosol | - | WP_004638488.1 or WP_004638714.1 or WP_004637509.1 or WP_004641648.1 or DS737_RS07800 [WP_004639268.1] | -